Slc2a1
Organism: Mus musculus (translated from human by orthology)
Evidence: text mining, prediction, high-throughput screens or automatic expansion of pathway diagrams; not curated as such by hand
Identifier: P17809
Protein name: Solute carrier family 2, facilitated glucose transporter member 1

Text-mined or predicted regulation:
Agt acts on Slc2a1 [REACH; PMID 30087656]
Ahr induces transcription of Slc2a1 [GEREDB; PMID 17872374]
Creb1 (Cyclic AMP-responsive element-binding protein 1) induces transcription of Slc2a1 [GEREDB, ReMap, DoRothEA confidence D; PMID 18154738]
Myod1 (Myoblast determination protein 1) represses transcription of Slc2a1 [ExTRI, GEREDB; PMID 9148896]
Nr3c1 (Glucocorticoid receptor) induces transcription of Slc2a1 [GEREDB; PMID 10199793]
Ppard (Peroxisome proliferator-activated receptor delta) represses transcription of Slc2a1 [GEREDB; PMID 20107107]
Thrb (Thyroid hormone receptor beta) induces transcription of Slc2a1 [GEREDB; PMID 16862226]
Transcription factors without a cited paper, each regulates transcription of Slc2a1: Bach1, Bcl6, Bhlhe22, Cebpd, Creb3, Crem, Ebf1, Elf1, Esrra, Etv1, Grhl2, Irf1, Irf2, Jund, Klf1, Klf4, Klf6, Klf9, Lhx2, Maz, Mnt, Mxi1, Myb, Mynn, Nfe2, Nfe2l2, Nfkb1, Nfyb, Nr1h2, Pax6, Pknox1, Prdm14, Runx1, Smad3, Spib, Tbp, Tbx21, Tcf12, Tcf3, Tp63, Vdr, Yy1, Zc3h8, Zeb1, Znf318 [ReMap, DoRothEA confidence D]; Cebpa, Ctcf, Esr1, Ets1, Fos, Foxa1, Gata3, Hnf4a, Mitf, Spi1, Stat1, Tfap2c [PAZAR, DoRothEA confidence D]; Egr1 [PAZAR, ReMap, DoRothEA confidence B]; Gata1, Gata2, Maff, Mafk, Tal1 [ENCODE-proximal]; Klf5 [ARACNe-GTEx, ReMap, DoRothEA confidence C]
Phosphorylation at Ser226 by Agt [REACH; PMID 30087656]